L-lysine degradation via saccharopine pathway in Sagittula marina

Class: Amino-acid degradation. Proteins placed by automatic annotation (unreviewed entries).

Sub-pathway: glutaryl-CoA from L-lysine
Step 6 of 6: dihydrolipoyllysine-residue succinyltransferase (EC 2.3.1.61). Genes: GGQ68_002317 (A0A7W6DVE3)
  N(6)-[(R)-dihydrolipoyl]-L-lysyl-[protein] + succinyl-CoA = N(6)-[(R)-S(8)-succinyldihydrolipoyl]-L-lysyl-[protein] + CoA [RHEA:15213]
